# Nitrogen metabolism - Candidatus Filomicrobium marinum Y
KEGG pathway fiy00910
Organism: Candidatus Filomicrobium marinum Y (Prokaryotes > Bacteria > Alphaproteobacteria > Filomicrobium)
The steps and any description are KEGG's general ones. This genome's genes are matched to them by orthology.
Class: Metabolism > Energy metabolism

The biological process of the nitrogen cycle is a complex interplay among many microorganisms catalyzing different reactions, where nitrogen is found in various oxidation states ranging from +5 in nitrate to -3 in ammonia. The core nitrogen cycle involves four reduction pathways and two oxidation pathways. Nitrogen fixation is the process of reducing atmospheric molecular nitrogen to ammonia, a biologically useful reduced form incorporated into amino acids and other vital compounds. The ability of fixing atmospheric nitrogen by the nitrogenase enzyme complex is present in restricted prokaryotes (diazotrophs). The other reduction pathways are assimilatory nitrate reduction and dissimilatory nitrate reduction both for conversion to ammonia, and denitrification. Denitrification is a respiration in which nitrate or nitrite is reduced as a terminal electron acceptor under low oxygen or anoxic conditions, producing gaseous nitrogen compounds (N2, NO and N2O) to the atmosphere. The two oxidation pathways are nitrification and anaerobic ammonium oxidation (anammox). Nitrification is the oxidation of ammonia (NH3) with oxygen into nitrite followed by the oxidation of nitrite into nitrate. The first step is performed by ammonia-oxidizing microorganisms (e.g., Nitrosomonas and Nitrosococcus) and the second step by nitrite-oxidizing microorganisms (e.g., Nitrobacter). Anammox is a biochemical process of oxidizing ammonium (NH4+) into dinitrogen gas (N2) using nitrite as an electron acceptor. It occurs in the anammoxosome, a membrane bound compartment inside the cytoplasm, of anammox bacteria (e.g., Planctomycetes).

Assimilatory nitrate reduction, nitrate => ammonia (module M00531, complete in this genome):
Step 1: Nitrate <=> Nitrite. Nitrite + Acceptor + H2O <=> Nitrate + Reduced acceptor (R00798, EC 1.7.99.-). Catalysed by nitrate reductase / nitrite oxidoreductase, alpha subunit: narG (BN1229_v1_3784); nitrate reductase / nitrite oxidoreductase, beta subunit: narY (BN1229_v1_3783); assimilatory nitrate reductase catalytic subunit: nasA (BN1229_v1_1476); nitrate reductase gamma subunit: narI (BN1229_v1_3781).
Step 2: Nitrite => Ammonia. Ammonia + 2 H2O + 6 Oxidized ferredoxin <=> Nitrite + 6 Reduced ferredoxin + 6 H+ (R00790, EC 1.7.7.1). Catalysed by ferredoxin-nitrite reductase: BN1229_v1_1478. Alternatively: Ammonia + 3 NAD+ + 2 H2O <=> Nitrite + 3 NADH + 3 H+ (R00787, EC 1.7.1.4). Catalysed by nitrite reductase [NAD(P)H] large subunit: BN1229_v1_1479. Alternatively: Ammonia + 3 NADP+ + 2 H2O <=> Nitrite + 3 NADPH + 3 H+ (R00789, EC 1.7.1.4). Catalysed by nitrite reductase [NAD(P)H] large subunit: BN1229_v1_1479.

Further reactions:
  Nitric oxide => Nitrous oxide. 2 Nitric oxide + 2 Ferrocytochrome c + 2 H+ <=> Nitrous oxide + 2 Ferricytochrome c + H2O (R00294, EC 1.7.2.5). Catalysed by nitric oxide reductase subunit C: norC (BN1229_v1_2800); nitric oxide reductase subunit B: norB (BN1229_v1_2797).
  Nitrate => Nitrite. Nitrate + Hydroquinone <=> Nitrite + Quinone + H2O (R09497, EC 1.7.5.1). Catalysed by nitrate reductase / nitrite oxidoreductase, alpha subunit: narG; nitrate reductase / nitrite oxidoreductase, beta subunit: narY; nitrate reductase gamma subunit: narI.
  Ammonia => L-Glutamine. ATP + L-Glutamate + Ammonia <=> ADP + Orthophosphate + L-Glutamine (R00253, EC 6.3.1.2). Catalysed by glutamine synthetase: glnA (BN1229_v1_2843).
  L-Glutamate <=> Ammonia. L-Glutamate + NAD+ + H2O <=> 2-Oxoglutarate + Ammonia + NADH + H+ (R00243, EC 1.4.1.3). Catalysed by glutamate dehydrogenase (NAD(P)+): BN1229_v1_0553.
  L-Glutamate <=> Ammonia. L-Glutamate + NADP+ + H2O <=> 2-Oxoglutarate + Ammonia + NADPH + H+ (R00248, EC 1.4.1.13, 1.4.1.3, 1.4.1.4). Catalysed by glutamate dehydrogenase (NAD(P)+): BN1229_v1_0553; glutamate dehydrogenase (NADP+): gdhA (BN1229_v1_0416); glutamate synthase (NADPH) large chain: gltB (BN1229_v1_2316); glutamate synthase (NADPH) small chain: gltD (BN1229_v1_2315).
  L-Glutamine => L-Glutamate. 2 L-Glutamate + NADP+ <=> L-Glutamine + 2-Oxoglutarate + NADPH + H+ (R00114, EC 1.4.1.13). Catalysed by glutamate synthase (NADPH) large chain: gltB; glutamate synthase (NADPH) small chain: gltD.
  CO2 => HCO3-. HCO3- + H+ <=> CO2 + H2O (R10092, EC 4.2.1.1). Catalysed by carbonic anhydrase: BN1229_v1_1099; carbonic anhydrase: BN1229_v1_3078.
  HCO3- + Cyanate => Carbamate. Cyanate + H+ + HCO3- <=> CO2 + Carbamate (R03546, EC 4.2.1.104). Catalysed by cyanate lyase: cynS (BN1229_v1_2261).
  2-Nitropropane => Nitrite. Ethylnitronate + Oxygen + Reduced FMN <=> Acetaldehyde + Nitrite + FMN + H2O (R00025, EC 1.13.12.16). Catalysed by nitronate monooxygenase: BN1229_v1_2113.
  Nitrile => Ammonia. Nitrile + 2 H2O <=> Carboxylate + Ammonia (R00540, EC 3.5.5.1). Catalysed by nitrilase: BN1229_v1_1639, BN1229_v1_1720.

Other genes on the map:
  BN1229_v1_3785: Nitrite extrusion protein [K02575]
  BN1229_v1_1482: ABC-type nitrate/sulfonate/bicarbonate transport systems [K15576]
  BN1229_v1_2264: putative nitrate transporter component, nrtA [K15576]
  nasE (BN1229_v1_1481): Nitrate transporter integral membrane protein [K15577]
  BN1229_v1_2263: Nitrate ABC transporter inner membrane subunit [K15577]
  BN1229_v1_1480: ATPase components of various ABC-type transport system protein [K15578; EC 7.3.2.4]
  cmpD (BN1229_v1_2262): Bicarbonate transport ATP-binding protein CmpD [K15578; EC 7.3.2.4]

Compounds on the reference map, across all species:
Oxygen; CO2; Ammonia; L-Glutamate; Formate; L-Glutamine; Nitrite; Carbamoyl phosphate; Hydroxylamine; Nitrate; HCO3-; Formamide; Nitric oxide; Nitrogen; Nitrile; Nitrous oxide; Cyanate; Carbamate; Hydrazine; Nitroalkane

Modules complete in this genome:
  Assimilatory nitrate reduction, nitrate => ammonia (M00531)

Related pathways:
  Arginine biosynthesis; Alanine, aspartate and glutamate metabolism; Cyanoamino acid metabolism; Glyoxylate and dicarboxylate metabolism; Methane metabolism; Other carbon fixation pathways
